Organism: Vanilla planifolia
Source: MapMan bin assignment (PLAZA 5.0)

SWI/SNF complexes (33):
HPP92_000671, HPP92_002633, HPP92_006286, HPP92_006448, HPP92_007116, HPP92_009235, HPP92_009276, HPP92_009468, HPP92_009639, HPP92_010441, HPP92_011484, HPP92_011546, HPP92_013560, HPP92_014559, HPP92_014749, HPP92_015733, HPP92_019472, HPP92_019477, HPP92_020753, HPP92_022419, HPP92_022592, HPP92_023196, HPP92_023242, HPP92_023323, HPP92_023336,
HPP92_024454, HPP92_025505, HPP92_025530, HPP92_025786, HPP92_025793, HPP92_027983, HPP92_028599, HPP92_028759

ISWI complexes (18):
HPP92_002480, HPP92_003545, HPP92_008214, HPP92_008846, HPP92_008866, HPP92_009605, HPP92_011421, HPP92_012111, HPP92_017974, HPP92_019289, HPP92_021797, HPP92_023234, HPP92_023235, HPP92_023277, HPP92_023278, HPP92_026720, HPP92_026721, HPP92_027054

INO80 complex (5):
HPP92_006625, HPP92_006700, HPP92_015174, HPP92_015958, HPP92_015971

SWR1 complex (9):
HPP92_000052, HPP92_024389, HPP92_025882, HPP92_025698, HPP92_018992, HPP92_019986, HPP92_008854, HPP92_024595, HPP92_019076

ALC1 complex (1):
HPP92_022464

ETL1 complex (1):
HPP92_025617

CHD activities (3):
HPP92_006720 HPP92_015621 HPP92_006715

Other activities (13):
HPP92_000084, HPP92_001017, HPP92_001142, HPP92_004971, HPP92_009781, HPP92_010208, HPP92_010228, HPP92_012412, HPP92_012544, HPP92_013436, HPP92_015192, HPP92_015726, HPP92_016725

MapMan bin: Chromatin organisation > nucleosome remodeling
Identifier: 12.4
Parent bin: Chromatin organisation
Child terms with annotated genes: Chromatin organisation > nucleosome remodeling > SWI/SNF chromatin remodeling complexes (33); Chromatin organisation > nucleosome remodeling > ISWI chromatin remodeling complexes (18); Chromatin organisation > nucleosome remodeling > INO80 chromatin remodeling complex (5); Chromatin organisation > nucleosome remodeling > SWR1 chromatin remodeling complex (9); Chromatin organisation > nucleosome remodeling > ALC1 chromatin remodeling complex (1); Chromatin organisation > nucleosome remodeling > ETL1 chromatin remodeling complex (1); Chromatin organisation > nucleosome remodeling > CHD chromatin remodeling activities (3); Chromatin organisation > nucleosome remodeling > other chromatin remodeling activities (13)
